Phenylalanine metabolism - Shewanella zhangzhouensis
KEGG pathway szh00360
Organism: Shewanella zhangzhouensis (Prokaryotes > Bacteria > other Gammaproteobacteria > Shewanella)
Projected from a reference pathway through KEGG orthologs, so not all of it need apply to this organism.
Class: Metabolism > Amino acid metabolism

[Reactions]
Phenylpyruvate <=> L-Phenylalanine. L-Phenylalanine + 2-Oxoglutarate <=> Phenylpyruvate + L-Glutamate (R00694, EC 2.6.1.1, 2.6.1.57, 2.6.1.9). Catalysed by aspartate aminotransferase: K0H63_09310; histidinol-phosphate aminotransferase: hisC (K0H63_10945); aromatic-amino-acid transaminase: K0H63_10075.
Phenylpyruvate => 2-Hydroxyphenylacetate. Phenylpyruvate + Oxygen <=> 2-Hydroxyphenylacetate + CO2 (R01372, EC 1.13.11.27). Catalysed by 4-hydroxyphenylpyruvate dioxygenase: hppD (K0H63_08400).
2-Phenylacetamide => Phenylacetic acid. 2-Phenylacetamide + H2O <=> Phenylacetic acid + Ammonia (R02540, EC 3.5.1.4). Catalysed by amidase: K0H63_13995.
L-Phenylalanine => N-Acetyl-L-phenylalanine. Acetyl-CoA + L-Phenylalanine <=> CoA + N-Acetyl-L-phenylalanine (R00693, EC 2.3.1.53). Catalysed by L-phenylalanine/L-methionine N-acetyltransferase: K0H63_15400.
L-Phenylalanine => 2-Phenylacetamide. L-Phenylalanine + Oxygen <=> 2-Phenylacetamide + CO2 (R00698, EC 1.11.1.21). Catalysed by catalase-peroxidase: katG (K0H63_04100), katG (K0H63_17900).
L-Phenylalanine => L-Tyrosine. Tetrahydrobiopterin + L-Phenylalanine + Oxygen <=> Dihydrobiopterin + L-Tyrosine + H2O (R01795, EC 1.14.16.1). Catalysed by phenylalanine-4-hydroxylase: phhA (K0H63_12435).
